Taurine and hypotaurine metabolism in unclassified Catabacter (metagenomic species pangenome msp_0348)
Subsystem of Gut microbiome atlas model msp_0348, a genome-scale metabolic model of unclassified Catabacter (metagenomic species pangenome msp_0348). It holds 3 reactions.
The model file names no subsystems; reactions are grouped by the subsystem or pathway that their identifiers have in BiGG, VMH, KEGG or MetaCyc, so a group may be only a fragment of its pathway.

1. Acetyl-CoA:orthophosphate acetyltransferase (rxn00173), EC 2.3.1.8
   Phosphate + Acetyl-CoA + H+ <=> CoA + Acetylphosphate  (cytosol)

2. ATP:acetate phosphotransferase (rxn00225), EC 2.7.2.1, 2.7.2.15
   ADP + Acetylphosphate => ATP + Acetate + H+  (cytosol)

3. (5-Glutamyl)-peptide:amino-acid 5-glutamyltransferase (rxn06025), EC 2.3.2.2
   H+ + Taurine + (5-L-Glutamyl)-peptide <=> 5-Glutamyl-taurine + Peptide  (cytosol)